Methanofuran biosynthesis in Methanolobus halotolerans

Class: Cofactor biosynthesis. Proteins placed by automatic annotation (unreviewed entries).

Member: tyrosine decarboxylase (EC 4.1.1.25); aspartate 1-decarboxylase (EC 4.1.1.11). Genes: mfnA (CUN85_08235, A0A4E0PWS0)
  L-tyrosine + H(+) = tyramine + CO2 [RHEA:14345]
  L-aspartate + H(+) = beta-alanine + CO2 [RHEA:19497]
Member: (5-formylfuran-3-yl)methyl phosphate synthase (EC 4.2.3.153). Genes: mfnB (CUN85_04965, A0A4E0PW79)
  2 D-glyceraldehyde 3-phosphate = 4-(hydroxymethyl)-2-furancarboxaldehyde phosphate + phosphate + 2 H2O [RHEA:43536]
